# Alanine, aspartate and glutamate metabolism - Phascolarctos cinereus (koala)
KEGG pathway pcw00250
Organism: Phascolarctos cinereus (koala) (Eukaryotes > Animals > Mammals > other Metatheria)
Projected from a reference pathway through KEGG orthologs, so not all of it need apply to this organism.
Class: Metabolism > Amino acid metabolism

## GABA (gamma-Aminobutyrate) shunt (module M00027, complete in this genome)
(1) L-Glutamate => 4-Aminobutanoate. L-Glutamate <=> 4-Aminobutanoate + CO2 (R00261, EC 4.1.1.15). Catalysed by glutamate decarboxylase: GAD2 (110202193), GAD1 (110211559), 110214718.
(2) 4-Aminobutanoate <=> Succinate semialdehyde. 4-Aminobutanoate + 2-Oxoglutarate <=> Succinate semialdehyde + L-Glutamate (R01648, EC 2.6.1.19). Catalysed by 4-aminobutyrate aminotransferase / (S)-3-amino-2-methylpropionate transaminase: ABAT (110198587).
(3) Succinate semialdehyde => Succinate. Succinate semialdehyde + NAD+ + H2O <=> Succinate + NADH + H+ (R00713, EC 1.2.1.24). Catalysed by succinate-semialdehyde dehydrogenase: ALDH5A1 (110208721).

## Further reactions
L-Glutamate <=> Ammonia + 2-Oxoglutarate. L-Glutamate + NAD+ + H2O <=> 2-Oxoglutarate + Ammonia + NADH + H+ (R00243, EC 1.4.1.3). Catalysed by glutamate dehydrogenase (NAD(P)+): GLUD1 (110215449).
L-Glutamate <=> Ammonia + 2-Oxoglutarate. L-Glutamate + NADP+ + H2O <=> 2-Oxoglutarate + Ammonia + NADPH + H+ (R00248, EC 1.4.1.3). Catalysed by glutamate dehydrogenase (NAD(P)+): GLUD1.
L-Glutamate => L-Glutamine. ATP + L-Glutamate + Ammonia <=> ADP + Orthophosphate + L-Glutamine (R00253, EC 6.3.1.2). Catalysed by glutamine synthetase: GLUL (110206833).
L-Glutamine => Ammonia + L-Glutamate. L-Glutamine + H2O <=> L-Glutamate + Ammonia (R00256, EC 3.5.1.2, 6.3.5.5). Catalysed by glutaminase: GLS (110213276), GLS2 (110210941); carbamoyl-phosphate synthase / aspartate carbamoyltransferase / dihydroorotase: CAD (110206480).
Ammonia => Carbamoyl phosphate. 2 ATP + Ammonia + CO2 + H2O <=> 2 ADP + Orthophosphate + Carbamoyl phosphate (R00149, EC 6.3.4.16). Catalysed by carbamoyl-phosphate synthase (ammonia): CPS1 (110223299).
L-Glutamine => Carbamoyl phosphate. 2 ATP + L-Glutamine + HCO3- + H2O <=> 2 ADP + Orthophosphate + L-Glutamate + Carbamoyl phosphate (R00575, EC 6.3.5.5). Catalysed by carbamoyl-phosphate synthase / aspartate carbamoyltransferase / dihydroorotase: CAD.
2-Oxoglutaramate => 2-Oxoglutarate. 2-Oxoglutaramate + H2O <=> 2-Oxoglutarate + Ammonia (R00269, EC 3.5.1.3). Catalysed by omega-amidase: NIT2 (110217495).
L-Glutamine => D-Glucosamine 6-phosphate. L-Glutamine + D-Fructose 6-phosphate <=> L-Glutamate + D-Glucosamine 6-phosphate (R00768, EC 2.6.1.16). Catalysed by glutamine---fructose-6-phosphate transaminase (isomerizing): GFPT1 (110207645), GFPT2 (110216828).
L-Glutamine => 5-Phosphoribosylamine. 5-Phosphoribosylamine + Diphosphate + L-Glutamate <=> L-Glutamine + 5-Phospho-alpha-D-ribose 1-diphosphate + H2O (R01072, EC 2.4.2.14). Catalysed by amidophosphoribosyltransferase: PPAT (110200169).
(S)-1-Pyrroline-5-carboxylate <=> L-Glutamate. (S)-1-Pyrroline-5-carboxylate + NAD+ + 2 H2O <=> L-Glutamate + NADH + H+ (R00707, EC 1.2.1.88). Catalysed by 1-pyrroline-5-carboxylate dehydrogenase: ALDH4A1 (110198709).
(S)-1-Pyrroline-5-carboxylate <=> L-Glutamate. (S)-1-Pyrroline-5-carboxylate + NADP+ + 2 H2O <=> L-Glutamate + NADPH + H+ (R00708, EC 1.2.1.88). Catalysed by 1-pyrroline-5-carboxylate dehydrogenase: ALDH4A1.
Citrate => beta-Citryl-L-glutamate. ATP + Citrate + L-Glutamate <=> ADP + Orthophosphate + beta-Citryl-L-glutamate (R10677, EC 6.3.1.17). Catalysed by beta-citrylglutamate/N-acetylaspartylglutamate synthase: RIMKLB (110213807).
L-Alanine <=> Pyruvate. L-Alanine + 2-Oxoglutarate <=> Pyruvate + L-Glutamate (R00258, EC 2.6.1.2). Catalysed by alanine transaminase: GPT2 (110207447), 110214330, GPT (110214363).
L-Alanine => Pyruvate. L-Alanine + Glyoxylate <=> Pyruvate + Glycine (R00369, EC 2.6.1.44). Catalysed by alanine-glyoxylate transaminase / (R)-3-amino-2-methylpropionate-pyruvate transaminase: AGXT2 (110214612); alanine-glyoxylate transaminase / serine-glyoxylate transaminase / serine-pyruvate transaminase: AGXT (110210154).
2-Oxosuccinamate => Oxaloacetate. 2-Oxosuccinamate + H2O <=> Oxaloacetate + Ammonia (R00348, EC 3.5.1.3). Catalysed by omega-amidase: NIT2.
L-Aspartate <=> Oxaloacetate. L-Aspartate + 2-Oxoglutarate <=> Oxaloacetate + L-Glutamate (R00355, EC 2.6.1.1). Catalysed by aspartate aminotransferase, cytoplasmic: GOT1 (110215368), GOT1L1 (110207741); aspartate aminotransferase, mitochondrial: GOT2 (110192416).
L-Aspartate => Oxaloacetate. L-Aspartate + H2O + Oxygen <=> Oxaloacetate + Ammonia + Hydrogen peroxide (R00357, EC 1.4.3.2). Catalysed by L-amino-acid oxidase: 110194214, 110205983, IL4I1 (110219789).
D-Aspartate => Oxaloacetate. D-Aspartate + H2O + Oxygen <=> Oxaloacetate + Ammonia + Hydrogen peroxide (R00359, EC 1.4.3.1). Catalysed by D-aspartate oxidase: DDO (110222934).
L-Asparagine => L-Aspartate. L-Asparagine + H2O <=> L-Aspartate + Ammonia (R00485, EC 3.5.1.1). Catalysed by L-asparaginase / beta-aspartyl-peptidase: ASRGL1 (110195306).
L-Aspartate => N-Acetyl-L-aspartate. Acetyl-CoA + L-Aspartate <=> CoA + N-Acetyl-L-aspartate (R00487, EC 2.3.1.17). Catalysed by aspartate N-acetyltransferase: ASPNAT (110212180).
N-Acetyl-L-aspartate => L-Aspartate. N-Acetyl-L-aspartate + H2O <=> Acetate + L-Aspartate (R00488, EC 3.5.1.15). Catalysed by aspartoacylase: ASPA (110193138).
L-Aspartate <=> L-Asparagine. ATP + L-Aspartate + L-Glutamine + H2O <=> AMP + Diphosphate + L-Asparagine + L-Glutamate (R00578, EC 6.3.5.4). Catalysed by asparagine synthase (glutamine-hydrolysing): ASNS (110217610).
L-Aspartate => N6-(1,2-Dicarboxyethyl)-AMP. GTP + IMP + L-Aspartate <=> GDP + Orthophosphate + N6-(1,2-Dicarboxyethyl)-AMP (R01135, EC 6.3.4.4). Catalysed by adenylosuccinate synthase: ADSS2 (110205481), ADSS1 (110203050).
N6-(1,2-Dicarboxyethyl)-AMP => Fumarate. N6-(1,2-Dicarboxyethyl)-AMP <=> Fumarate + AMP (R01083, EC 4.3.2.2). Catalysed by adenylosuccinate lyase: ADSL (110205816).
L-Aspartate => N-Carbamoyl-L-aspartate. Carbamoyl phosphate + L-Aspartate <=> Orthophosphate + N-Carbamoyl-L-aspartate (R01397, EC 2.1.3.2). Catalysed by carbamoyl-phosphate synthase / aspartate carbamoyltransferase / dihydroorotase: CAD.
L-Aspartate => N-(L-Arginino)succinate. ATP + L-Citrulline + L-Aspartate <=> AMP + Diphosphate + N-(L-Arginino)succinate (R01954, EC 6.3.4.5). Catalysed by argininosuccinate synthase: ASS1 (110198920).
N-(L-Arginino)succinate => Fumarate. N-(L-Arginino)succinate <=> Fumarate + L-Arginine (R01086, EC 4.3.2.1). Catalysed by argininosuccinate lyase: ASL (110222166).
N-Acetyl-L-aspartate => N-Acetylaspartylglutamate. ATP + N-Acetyl-L-aspartate + L-Glutamate <=> ADP + Orthophosphate + N-Acetylaspartylglutamate (R10678, EC 6.3.2.41, 6.3.2.42). Catalysed by beta-citrylglutamate/N-acetylaspartylglutamate synthase: RIMKLB; N-acetylaspartylglutamate/N-acetylaspartylglutamylglutamate synthase: RIMKLA (110206227).
N-Acetylaspartylglutamate => N-Acetyl-L-aspartate. N-Acetylaspartylglutamate + H2O <=> N-Acetyl-L-aspartate + L-Glutamate (R10687, EC 3.4.17.21). Catalysed by glutamate carboxypeptidase II (folate hydrolase 1): NAALAD2 (110213435).
N-Acetylaspartylglutamate => N-Acetylaspartylglutamylglutamate. ATP + N-Acetylaspartylglutamate + L-Glutamate <=> ADP + Orthophosphate + N-Acetylaspartylglutamylglutamate (R10693, EC 6.3.2.42). Catalysed by N-acetylaspartylglutamate/N-acetylaspartylglutamylglutamate synthase: RIMKLA.
N-Acetylaspartylglutamylglutamate => N-Acetylaspartylglutamate. N-Acetylaspartylglutamylglutamate + H2O <=> N-Acetylaspartylglutamate + L-Glutamate (R10688, EC 3.4.17.21). Catalysed by glutamate carboxypeptidase II (folate hydrolase 1): NAALAD2.

## Compounds on the reference map, across all species
Ammonia; Pyruvate; L-Glutamate; 2-Oxoglutarate; Oxaloacetate; L-Alanine; Succinate; L-Aspartate; L-Glutamine; Fumarate; L-Asparagine; Citrate; Carbamoyl phosphate; Succinate semialdehyde; 4-Aminobutanoate; D-Glucosamine 6-phosphate; D-Aspartate; N-Carbamoyl-L-aspartate; 2-Oxoglutaramate; N-Acetyl-L-aspartate; 2-Oxosuccinamate; 5-Phosphoribosylamine; N-(L-Arginino)succinate; N6-(1,2-Dicarboxyethyl)-AMP; (S)-1-Pyrroline-5-carboxylate; N-Acetylaspartylglutamate; beta-Citryl-L-glutamate; N-Acetylaspartylglutamylglutamate

## Modules complete in this genome
GABA (gamma-Aminobutyrate) shunt (M00027)

## Related pathways
Glycolysis / Gluconeogenesis; Citrate cycle (TCA cycle); Arginine biosynthesis; Purine metabolism; Pyrimidine metabolism; Glycine, serine and threonine metabolism; Arginine and proline metabolism; Histidine metabolism; beta-Alanine metabolism; D-Amino acid metabolism; Glutathione metabolism; Amino sugar and nucleotide sugar metabolism; Pyruvate metabolism; Glyoxylate and dicarboxylate metabolism; Butanoate metabolism; Nicotinate and nicotinamide metabolism; Pantothenate and CoA biosynthesis; Porphyrin metabolism; Nitrogen metabolism
